Pentose and glucuronate interconversions - Taylorella asinigenitalis MCE3
KEGG pathway tas00040
Organism: Taylorella asinigenitalis MCE3 (Prokaryotes > Bacteria > Betaproteobacteria > Taylorella)
Derived from the reference map by orthology, which does not show that the pathway is active here.
Class: Metabolism > Carbohydrate metabolism

## Reactions
- D-Glucose 1-phosphate => UDP-glucose. UTP + D-Glucose 1-phosphate <=> Diphosphate + UDP-glucose (R00289, EC 2.7.7.9). Catalysed by UTP--glucose-1-phosphate uridylyltransferase: TASI_1243.
- D-Ribulose 5-phosphate <=> D-Xylulose 5-phosphate (R01529, EC 5.1.3.1). Catalysed by ribulose-phosphate 3-epimerase: TASI_0228.
